Glycerophospholipid metabolism in Acinetobacter tianfuensis

Class: Membrane lipid metabolism. Proteins placed by automatic annotation (unreviewed entries).

Member: glycerol-3-phosphate dehydrogenase [NAD(P)(+)] (EC 1.1.1.94); glycerol-3-phosphate dehydrogenase (NAD(+)) (EC 1.1.1.8). Genes: gpsA (D7V32_14960, A0A3A8E5M1)
  sn-glycerol 3-phosphate + NAD(+) = dihydroxyacetone phosphate + NADH + H(+) [RHEA:11092]
  sn-glycerol 3-phosphate + NADP(+) = dihydroxyacetone phosphate + NADPH + H(+) [RHEA:11096]
